Exchange and demand reactions in unclassified Clostridiales 1 (metagenomic species pangenome msp_1228)
Subsystem of Gut microbiome atlas model msp_1228, a genome-scale metabolic model of unclassified Clostridiales 1 (metagenomic species pangenome msp_1228). It holds 126 reactions.

Boundary reactions, boundary, both ways: Cl-; Cu2+; Mg; Ca2+; H2O; H2; Fe2+; fe3; L-Alanine; L-Arginine; L-Asparagine; L-Aspartate; L-Cysteine; L-Glutamate; L-Glutamine; L-Histidine; L-Isoleucine; L-Leucine; L-Lysine; L-Methionine; L-Phenylalanine; L-Threonine; L-Tryptophan; L-Tyrosine; L-Valine; Glycine; L-Proline; Mn2+; Co2+; Folate; H+; Zn2+; L-Serine.
Boundary reactions, boundary, closed by default: Sulfate; NH3; Nitrite; O2; H2S; Amylotriose; BIOT; Cytidine; Cytosine; D-Alanine; Deoxyguanosine; Deoxyinosine; Deoxyuridine; Glycerol; GSH; Guanine; Homocysteine; L-Inositol; Ornithine; PPi; XAN; 5'-Deoxyadenosine; Cys-Gly; Glycolaldehyde; Maltohexaose; Methanol; Putrescine; Sorbitol; Spermidine; Taurine; Thiamin; TRHL; Oxidized glutathione; Adenine; Nicotinamide; 4-Hydroxybenzoate; D-Glutamate; N-Acetyl-D-mannosamine; Siroheme; Menaquinone 7; 2-Demethylmenaquinone 8; Menaquinone 8; Ubiquinone-8; ABEE; Nicotinamide ribonucleotide; 1,2-Diacyl-sn-glycerol dioctadecanoyl; Arabinan; Amylose; Melitose; H2O2; NO; Sulfite.
Boundary reactions, boundary, leaves the system: Biomass; Butyrate; D-Lactate; Ethanol; Formate; Propionate; CO2; Acetate; Succinate; Acetaldehyde; Choline; Acetoacetate; Formaldehyde; Fumarate; Isovaleric acid.
Boundary reactions, boundary, enters the system: Phosphate; D-Glucose; Adenosine; AMP; Deoxyadenosine; Deoxycytidine; D-Ribose; Heme; HYXN; Inosine; LACT; L-Arabinose; Maltose; Niacin; Pyridoxal; Riboflavin; Sucrose; Thymidine; Uracil; Uridine; PAN; D-Fructose; D-Mannose; beta D-Galactose; Starch; Melibiose.